Terpenoid backbone biosynthesis in Zymoseptoria brevis
Subsystem of Zymoseptoria_brevis_gca_000966595.ASM96659v1-M-810.5470989025437 (icakin/zt-temperature-prothioconazole), a genome-scale metabolic model of Zymoseptoria brevis. It holds 8 reactions and 8 genes.
The model file names no subsystems; reactions are grouped by the subsystem or pathway that their identifiers have in BiGG, VMH, KEGG or MetaCyc, so a group may be only a fragment of its pathway.

- 2 H+ + (S)-3-hydroxy-3-methylglutaryl-CoA + 2 NADPH(4-) -> coenzyme A(4-) + (R)-mevalonate + 2 NADP(3-) in the cytosol. (R)-Mevalonate:NADP+ oxidoreductase (CoA acylating) (1.1.1.34), encoded by KJX94032. KEGG R02082.
- ATP(4-) + (R)-mevalonate -> (R)-5-phosphonatomevalonate(3-) + ADP(3-) + H+ in the cytosol. ATP:(R)-mevalonate 5-phosphotransferase (2.7.1.36), encoded by KJX93103. KEGG R02245.
- (R)-5-phosphonatomevalonate(3-) + ATP(4-) -> (R)-5-diphosphonatomevalonate(4-) + ADP(3-) in the cytosol. ATP:(R)-5-phosphomevalonate phosphotransferase (2.7.4.2), encoded by KJY02360. KEGG R03245.
- (R)-5-diphosphonatomevalonate(4-) + ATP(4-) -> ADP(3-) + CO2 + isopentenyl diphosphate + phosphate in the cytosol. ATP:(R)-5-diphosphomevalonate carboxy-lyase (adding ATP) (4.1.1.33), encoded by KJX94496. KEGG R01121.
- dimethylallyl diphosphate + isopentenyl diphosphate -> geranyl diphosphate(3-) + diphosphate(3-) in the cytosol. Dimethylallyl-diphosphate:isopentenyl-diphosphate dimethylallyltranstransferase (2.5.1.1), encoded by KJX98376 or KJX92137 or KJX97533. KEGG R01658.
- geranyl diphosphate(3-) + isopentenyl diphosphate -> 2-trans,6-trans-farnesyl diphosphate(3-) + diphosphate(3-) in the cytosol. Geranyl-diphosphate:isopentenyl-diphosphate geranyltrans-transferase (2.5.1.10), encoded by KJX98376 or KJX92137 or KJX97533. KEGG R02003.
- 2-trans,6-trans-farnesyl diphosphate(3-) + isopentenyl diphosphate -> geranylgeranyl diphosphate(3-) + diphosphate(3-) in the cytosol. trans.trans-Farnesyl-diphosphate:isopentenyl-diphosphate farnesyltranstransferase (2.5.1.29), encoded by KJX98376 or KJX97533. KEGG R02061.
- isopentenyl diphosphate <-> dimethylallyl diphosphate in the cytosol. Isopentenyl-diphosphate delta3-delta2-isomerase (5.3.3.2), encoded by KJX96195. KEGG R01123.

Genes: KJX94032, KJX98376, KJX92137, KJX97533, KJX93103, KJY02360, KJX94496, KJX96195